Benzoate degradation in unclassified Clostridiales 4 (metagenomic species pangenome msp_0526)
Subsystem of Gut microbiome atlas model msp_0526, a genome-scale metabolic model of unclassified Clostridiales 4 (metagenomic species pangenome msp_0526). It holds 7 reactions.
The model file names no subsystems; reactions are grouped by the subsystem or pathway that their identifiers have in BiGG, VMH, KEGG or MetaCyc, so a group may be only a fragment of its pathway.

1. 4-hydroxybenzoate,NADH:oxygen oxidoreductase (3-hydroxylating), EC 1.14.13.2, 1.14.13.33
   NADPH + O2 + H+ + 4-Hydroxybenzoate -> H2O + NADP + Protocatechuate  (cytosol)

2. Protocatechuate:oxygen 3,4-oxidoreductase (decyclizing), EC 1.13.11.3
   O2 + Protocatechuate -> 2 H+ + 3-Carboxy-cis,cis-muconate  (cytosol)

3. 2-Carboxy-2,5-dihydro-5-oxofuran-2-acetate lyase (decyclizing), EC 5.5.1.2
   4-Carboxymuconolactone <-> H+ + 3-Carboxy-cis,cis-muconate  (cytosol)

4. 4-Carboxymuconolactone carboxy-lyase, EC 4.1.1.44
   H+ + 4-Carboxymuconolactone <-> CO2 + 3-oxoadipate-enol-lactone  (cytosol)

5. 4-Carboxymethylbut-3-en-4-olide enol-lactonohydrolase, EC 3.1.1.24
   H2O + 3-oxoadipate-enol-lactone -> H+ + 3-Oxoadipate  (cytosol)

6. Succinyl-CoA:3-oxoadipate CoA-transferase, EC 2.8.3.6
   Succinyl-CoA + 3-Oxoadipate <-> Succinate + 3-Oxoadipyl-CoA  (cytosol)

7. rxn03864, EC 1.1.1.-
   NADH + H+ + 2-Oxocyclohexane-1-carbonyl-CoA -> NAD + 2-Hydroxycyclohexane-1-carboxyl-CoA  (cytosol)